Organism: Homo sapiens
Modification: phosphorylation
Evidence: text mining, prediction, high-throughput screens or automatic expansion of pathway diagrams; not curated as such by hand; the effect may be indirect

Proteins and sites reported downstream:
1. CDK1: Tyr19 [REACH; PMID 20465793]

Upstream protein: CASP4
Protein name: Caspase-4